Secondary Metabolites: Enterobacterial Common Antigen Biosynthesis (SMP0443345)

Organism: Escherichia coli (strain MS 21-1)
Category: Metabolite Pathway / Metabolic
Propagated by homology from SMP0000975

Summary
The biosynthesis of a enterobacterial common antigen can begin with a di-trans,octa-cis-undecaprenyl phosphate interacts with a Uridine diphosphate-N-acetylglucosamine through undecaprenyl-phosphate α-N-acetylglucosaminyl transferase resulting in a N-acetyl-α-D-glucosaminyl-diphospho-ditrans,octacis-undecaprenol and a Uridine 5'-monophosphate. The N-acetyl-α-D-glucosaminyl-diphospho-ditrans,octacis-undecaprenol then reacts with an UDP-ManNAcA from the Amino sugar and nucleotide sugar metabolism pathway. This reaction is metabolized by a UDP-N-acetyl-D-mannosaminuronic acid transferase resulting in a uridine 5' diphosphate, a hydrogen ion and a Undecaprenyl N-acetyl-glucosaminyl-N-acetyl-mannosaminuronate-4-acetamido-4,6-dideoxy-D-galactose pyrophosphate. Glucose 1 phosphate can be metabolize by interacting with a hydrogen ion and a thymidine 5-triphosphate by either reacting with a dTDP-glucose pyrophosphorylase or a dTDP-glucose pyrophosphorylase 2 resulting in the release of a pyrophosphate and a dTDP-D-glucose. The latter compound is then dehydrated through an dTDP-glucose 4,6-dehydratase 2 resulting in water and dTDP-4-dehydro-6-deoxy-D-glucose. The latter compound interacts with L-glutamic acid through a dTDP-4-dehydro-6-deoxy-D-glucose transaminase resulting in the release of oxoglutaric acid and dTDP-thomosamine. The latter compound interacts with acetyl-coa through a dTDP-fucosamine acetyltransferase resulting in a Coenzyme A, a hydrogen Ion and a TDP-Fuc4NAc. Undecaprenyl N-acetyl-glucosaminyl-N-acetyl-mannosaminuronate-4-acetamido-4,6-dideoxy-D-galactose pyrophosphate then interacts with a TDP--Fuc4NAc through a 4-acetamido-4,6-dideoxy-D-galactose transferase resulting in a hydrogen ion, a dTDP and a Undecaprenyl N-acetyl-glucosaminyl-N-acetyl-mannosaminuronate-4-acetamido-4,6-dideoxy-D-galactose pyrophosphate. This compound is then transported through a protein wzxE into the periplasmic space so that it can be incorporated into the outer membrane.

Genes in the diagram
rspA

Compounds and other labels in the diagram
Acetyl-CoA; Coenzyme A; di-trans,octa-cis-undecaprenyl phosphate; dTDP-4-dehydro-6-deoxy-D-glucose; dTDP-D-glucose;  dTDP-thomosamine; Glucose 1-phosphate; Hydrogen Ion; L-Glutamic acid; N-acetyl-α-D-glucosaminyl-diphospho-ditrans,octacis-undecaprenol; Oxoglutaric acid; Phosphate; Pyrophosphate; TDP-Fuc4NAc; Thymidine 5'-triphosphate; UDP-ManNAcA; Undecaprenyl N-acetyl-glucosaminyl-N-acetyl-mannosaminuronate-4-acetamido-4,6-dideoxy-D-galactose pyrophosphate; Undecaprenyl N-acetyl-glucosaminyl-N-acetyl-mannosaminuronate pyrophosphate; Uridine 5'-diphosphate; Uridine 5'-monophosphate; Uridine diphosphate-N-acetylglucosamine; Water